Pathway: Tryptophan metabolism - Rhodovulum sp. P5
KEGG pathway rhc00380
Organism: Rhodovulum sp. P5 (Prokaryotes > Bacteria > Alphaproteobacteria > Rhodovulum)
Projected from a reference pathway through KEGG orthologs, so not all of it need apply to this organism.
Class: Metabolism > Amino acid metabolism

## Reactions
  3-Hydroxy-L-kynurenine => 3-Hydroxyanthranilate. 3-Hydroxy-L-kynurenine + H2O <=> 3-Hydroxyanthranilate + L-Alanine (R02668, EC 3.7.1.3). Catalysed by kynureninase: RGUI_3452.
  5-Hydroxy-L-tryptophan => Serotonin. 5-Hydroxy-L-tryptophan <=> Serotonin + CO2 (R02701, EC 4.1.1.28). Catalysed by aromatic-L-amino-acid/L-tryptophan decarboxylase: RGUI_0736.
  L-Tryptophan => Tryptamine. L-Tryptophan <=> Tryptamine + CO2 (R00685, EC 4.1.1.105, 4.1.1.28). Catalysed by aromatic-L-amino-acid/L-tryptophan decarboxylase: RGUI_0736.
  3-Hydroxyanthranilate => Cinnavalininate. 2 3-Hydroxyanthranilate + 4 Oxygen <=> Cinnavalininate + 2 Superoxide + 2 Hydrogen peroxide + 2 H+ (R02670, EC 1.11.1.21). Catalysed by catalase-peroxidase: RGUI_2725.
  Indole-3-acetaldehyde => Indole-3-acetate. Indole-3-acetaldehyde + NAD+ + H2O <=> Indole-3-acetate + NADH + H+ (R02678, EC 1.2.1.3). Catalysed by aldehyde dehydrogenase (NAD+): RGUI_0497, RGUI_2379, RGUI_3724, RGUI_4280.
  (Indol-3-yl)acetamide => Indole-3-acetate. (Indol-3-yl)acetamide + H2O <=> Indole-3-acetate + Ammonia (R03096, EC 3.5.1.4). Catalysed by amidase: RGUI_4104.
  L-Formylkynurenine => Formylanthranilate. L-Formylkynurenine + H2O <=> Formylanthranilate + L-Alanine (R03936, EC 3.7.1.3). Catalysed by kynureninase: RGUI_3452.
  L-Kynurenine => Anthranilate. L-Kynurenine + H2O <=> Anthranilate + L-Alanine (R00987, EC 3.7.1.3). Catalysed by kynureninase: RGUI_3452.
  2-Oxoadipate => Glutaryl-CoA. 2-Oxoadipate + CoA + NAD+ <=> Glutaryl-CoA + CO2 + NADH + H+ (R01933, EC 1.2.1.-). Catalysed by dihydrolipoyl dehydrogenase: RGUI_0633, RGUI_3366, RGUI_3898; 2-oxoglutarate dehydrogenase E2 component (dihydrolipoamide succinyltransferase): RGUI_0630, RGUI_0631.
  Glutaryl-CoA => Crotonoyl-CoA. Glutaryl-CoA + Electron-transferring flavoprotein <=> Crotonoyl-CoA + Reduced electron-transferring flavoprotein + CO2 (R02488, EC 1.3.8.6). Catalysed by glutaryl-CoA dehydrogenase: RGUI_1838.
  Crotonoyl-CoA => (S)-3-Hydroxybutanoyl-CoA. (S)-3-Hydroxybutanoyl-CoA <=> Crotonoyl-CoA + H2O (R03026, EC 4.2.1.17). Catalysed by 3-hydroxyacyl-CoA dehydrogenase / enoyl-CoA hydratase / 3-hydroxybutyryl-CoA epimerase: RGUI_0920.
  (S)-3-Hydroxybutanoyl-CoA => Acetoacetyl-CoA. (S)-3-Hydroxybutanoyl-CoA + NAD+ <=> Acetoacetyl-CoA + NADH + H+ (R01975, EC 1.1.1.35). Catalysed by 3-hydroxyacyl-CoA dehydrogenase / enoyl-CoA hydratase / 3-hydroxybutyryl-CoA epimerase: RGUI_0920.
  Acetoacetyl-CoA => Acetyl-CoA. 2 Acetyl-CoA <=> CoA + Acetoacetyl-CoA (R00238, EC 2.3.1.9). Catalysed by acetyl-CoA C-acetyltransferase: RGUI_0917, RGUI_2211, RGUI_2338, RGUI_2375, RGUI_3131.
  5-Hydroxykynurenine => 5-Hydroxykynurenamine. 5-Hydroxykynurenamine + CO2 <=> 5-Hydroxykynurenine (R04909, EC 4.1.1.28). Catalysed by aromatic-L-amino-acid/L-tryptophan decarboxylase: RGUI_0736.
  5-Hydroxyindoleacetaldehyde => 5-Hydroxyindoleacetate. 5-Hydroxyindoleacetaldehyde + NAD+ + H2O <=> 5-Hydroxyindoleacetate + H+ + NADH (R04903, EC 1.2.1.3). Catalysed by aldehyde dehydrogenase (NAD+): RGUI_0497, RGUI_2379, RGUI_3724, RGUI_4280.
